MapMan bin: Chromatin organisation > post-translational histone modification > histone lysine methylation > class-I histone methyltransferase activities
Species: Schrenkiella parvula
Database: MapMan bin assignment (PLAZA 5.0)
Identifier: 12.3.3.2
Parent bin: Chromatin organisation > post-translational histone modification > histone lysine methylation
Child terms with annotated genes: Chromatin organisation > post-translational histone modification > histone lysine methylation > class-I histone methyltransferase activities > PRC2 histone methylation complex (23)

Chromatin organisation > post-translational histone modification > histone lysine methylation > class-I histone methyltransferase activities > PRC2 histone methylation complex (23):
- Sp3g19340
- Sp4g17930
- Sp3g22200
- Sp6g01900
- Sp3g21980
- Sp1g20410
- Sp2g22840
- Sp6g13430
- Sp1g01600
- Sp4g02390
- Sp3g32350
- Sp3g18760
- Sp5g00260
- Sp2g29070
- Sp6g19890
- Sp7g17270
- Sp6g19100
- Sp3g16320
- Sp3g02180
- Sp5g12250
- Sp7g28080
- Sp1g36800
- Sp1g38400
